Transport, periplasmatic in Citrobacter amalonaticus YG8 (part 1 of 2)
Subsystem of AGORA2 Citrobacter amalonaticus YG8, a genome-scale metabolic model of Citrobacter amalonaticus YG8, version 2.01. It holds 389 reactions.

1. (S)-propane-1,2-diol diffusion extracellular to periplasm
   (S)-propane-1,2-diol [extracellular space] <=> (S)-propane-1,2-diol [periplasm]

2. S-Propane-1,2-diol facilitated transport, periplasmatic
   (S)-propane-1,2-diol [periplasm] <=> (S)-propane-1,2-diol [cytosol]

3. meso-2,6-Diaminoheptanedioate diffusion extracellular to periplasm
   meso-2,6-Diaminoheptanedioate [extracellular space] <=> meso-2,6-Diaminoheptanedioate [periplasm]

4. meso-2,6-Diaminoheptanedioate transport via proton symport, reversible, periplasmatic
   meso-2,6-Diaminoheptanedioate [periplasm] + proton [periplasm] <=> meso-2,6-Diaminoheptanedioate [cytosol] + proton [cytosol]

5. 2-Dehydro-3-deoxy-D-gluconate diffusion extracellular to periplasm
   2-Dehydro-3-deoxy-D-gluconate [extracellular space] <=> 2-Dehydro-3-deoxy-D-gluconate [periplasm]

6. 2-dehydro-3-deoxy-D-gluconate transport via proton symport, reversible, periplasmatic
   2-Dehydro-3-deoxy-D-gluconate [periplasm] + proton [periplasm] <=> 2-Dehydro-3-deoxy-D-gluconate [cytosol] + proton [cytosol]

7. 4-Aminobutanoate diffusion extracellular to periplasm
   4-Aminobutanoate [extracellular space] <=> 4-Aminobutanoate [periplasm]

8. Transport of 4-Aminobutyrate  via Proton Symport, Reversible, periplasmatic
   4-Aminobutanoate [periplasm] + proton [periplasm] <=> 4-Aminobutanoate [cytosol] + proton [cytosol]

9. acetoacetate diffusion extracellular to periplasm
   Acetoacetate [extracellular space] <=> Acetoacetate [periplasm]

10. Acetoacetate Transport via Proton Symport, periplasmatic
   Acetoacetate [periplasm] + proton [periplasm] <=> Acetoacetate [cytosol] + proton [cytosol]

11. acetaldehyde diffusion extracellular to periplasm
   Acetaldehyde [extracellular space] <=> Acetaldehyde [periplasm]

12. Acetaldehyde Reversible Transport, periplasmatic
   Acetaldehyde [periplasm] <=> Acetaldehyde [cytosol]

13. N-acetyl-D-glucosamine diffusion extracellular to periplasm
   N-acetyl-D-glucosamine [extracellular space] <=> N-acetyl-D-glucosamine [periplasm]

14. N-acetylglucosamine transport via proton symport irreversible, periplasmatic
   N-acetyl-D-glucosamine [periplasm] + proton [periplasm] => N-acetyl-D-glucosamine [cytosol] + proton [cytosol]

15. N-Acetyl-D-glucosamine transport via PEP:Pyr PTS, periplasmatic
   N-acetyl-D-glucosamine [periplasm] + Phosphoenolpyruvate [cytosol] => N-acetyl-D-glucosamine 6-phosphate(2-) [cytosol] + Pyruvate [cytosol]

16. Transport of Pyruvate Reversible via Proton Symport, periplasmatic
   proton [periplasm] + Pyruvate [periplasm] <=> proton [cytosol] + Pyruvate [cytosol]

17. acetate diffusion extracellular to periplasm
   Acetate [extracellular space] <=> Acetate [periplasm]

18. acetate transporter, periplasmatic
   Acetate [periplasm] <=> Acetate [cytosol]

19. Adenine diffusion extracellular to periplasm
   Adenine [extracellular space] <=> Adenine [periplasm]

20. Adenosine diffusion extracellular to periplasm
   Adenosine [extracellular space] <=> Adenosine [periplasm]

21. Adenosine Transport Cnt3, periplasmatic
   Adenosine [periplasm] + proton [periplasm] <=> Adenosine [cytosol] + proton [cytosol]

22. Adenosylcobalamin diffusion extracellular to periplasm
   Adenosylcobalamin [extracellular space] <=> Adenosylcobalamin [periplasm]

23. Adenosylcobalamin transport via ABC system, periplasmatic
   Adenosylcobalamin [periplasm] + ATP [cytosol] + Water [cytosol] => Adenosylcobalamin [cytosol] + ADP [cytosol] + proton [cytosol] + hydrogenphosphate [cytosol]

24. 2-Oxoglutarate diffusion extracellular to periplasm
   2-Oxoglutarate [extracellular space] <=> 2-Oxoglutarate [periplasm]

25. 2-oxoglutarate reversible transport via symport, periplasmatic
   2-Oxoglutarate [periplasm] + proton [periplasm] <=> 2-Oxoglutarate [cytosol] + proton [cytosol]

26. L-alanyl-L-aspartate diffusion extracellular to periplasm
   L-alanyl-L-aspartate [extracellular space] <=> L-alanyl-L-aspartate [periplasm]

27. L-alanyl-L-aspartate transport via ABC system, periplasmatic
   L-alanyl-L-aspartate [periplasm] + ATP [cytosol] + Water [cytosol] => ADP [cytosol] + L-alanyl-L-aspartate [cytosol] + proton [cytosol] + hydrogenphosphate [cytosol]

28. L-alanyl-L-glutamine diffusion extracellular to periplasm
   L-alanyl-L-glutamine [extracellular space] <=> L-alanyl-L-glutamine [periplasm]

29. L-alanyl-L-glutamine transport via ABC system, periplasmatic
   L-alanyl-L-glutamine [periplasm] + ATP [cytosol] + Water [cytosol] => ADP [cytosol] + L-alanyl-L-glutamine [cytosol] + proton [cytosol] + hydrogenphosphate [cytosol]

30. L-alanyl-L-glutamate diffusion extracellular to periplasm
   L-alanyl-L-glutamate [extracellular space] <=> L-alanyl-L-glutamate [periplasm]

31. L-alanyl-L-glutamate transport via ABC system, periplasmatic
   L-alanyl-L-glutamate [periplasm] + ATP [cytosol] + Water [cytosol] => ADP [cytosol] + L-alanyl-L-glutamate [cytosol] + proton [cytosol] + hydrogenphosphate [cytosol]

32. L-alanylglycine diffusion extracellular to periplasm
   L-alanylglycine [extracellular space] <=> L-alanylglycine [periplasm]

33. L-alanylglycine transport via ABC system, periplasmatic
   L-alanylglycine [periplasm] + ATP [cytosol] + Water [cytosol] => ADP [cytosol] + L-alanylglycine [cytosol] + proton [cytosol] + hydrogenphosphate [cytosol]

34. L-alanyl-L-histidine diffusion extracellular to periplasm
   L-alanyl-L-histidine [extracellular space] <=> L-alanyl-L-histidine [periplasm]

35. L-alanyl-L-histidine transport via ABC system, periplasmatic
   L-alanyl-L-histidine [periplasm] + ATP [cytosol] + Water [cytosol] => ADP [cytosol] + L-alanyl-L-histidine [cytosol] + proton [cytosol] + hydrogenphosphate [cytosol]

36. L-alanyl-L-leucine diffusion extracellular to periplasm
   L-alanyl-L-leucine [extracellular space] <=> L-alanyl-L-leucine [periplasm]

37. L-alanyl-L-leucine transport via ABC system, periplasmatic
   L-alanyl-L-leucine [periplasm] + ATP [cytosol] + Water [cytosol] => ADP [cytosol] + L-alanyl-L-leucine [cytosol] + proton [cytosol] + hydrogenphosphate [cytosol]

38. L-alanyl-L-threonine diffusion extracellular to periplasm
   L-alanyl-L-threonine [extracellular space] <=> L-alanyl-L-threonine [periplasm]

39. L-alanyl-L-threonine transport via ABC system, periplasmatic
   L-alanyl-L-threonine [periplasm] + ATP [cytosol] + Water [cytosol] => ADP [cytosol] + L-alanyl-L-threonine [cytosol] + proton [cytosol] + hydrogenphosphate [cytosol]

40. D-alanine diffusion extracellular to periplasm
   D-alanine [extracellular space] <=> D-alanine [periplasm]

41. D-Alanine Transport via Proton Symport, periplasmatic
   D-alanine [periplasm] + proton [periplasm] <=> D-alanine [cytosol] + proton [cytosol]

42. L-alanine diffusion extracellular to periplasm
   L-alanine [extracellular space] <=> L-alanine [periplasm]

43. L-Alanine Reversible Transport via Proton Symport, periplasmatic
   L-alanine [periplasm] + proton [periplasm] <=> L-alanine [cytosol] + proton [cytosol]

44. L-arabinose diffusion extracellular to periplasm
   L-arabinose [extracellular space] <=> L-arabinose [periplasm]

45. L-arabinose transport via ABC system, periplasmatic, EC 3.6.3.17
   L-arabinose [periplasm] + ATP [cytosol] + Water [cytosol] => ADP [cytosol] + L-arabinose [cytosol] + proton [cytosol] + hydrogenphosphate [cytosol]

46. L-arabinose transport via proton symport, periplasmatic
   L-arabinose [periplasm] + proton [periplasm] <=> L-arabinose [cytosol] + proton [cytosol]

47. Arbutin diffusion extracellular to periplasm
   Arbutin [extracellular space] <=> Arbutin [periplasm]

48. arbutin transport via PEP:Pyr PTS, periplasmatic
   Arbutin [periplasm] + Phosphoenolpyruvate [cytosol] => Arbutin 6-phosphate [cytosol] + Pyruvate [cytosol]

49. L-arginine diffusion extracellular to periplasm
   L-arginine [extracellular space] <=> L-arginine [periplasm]

50. L-arginine transport via ABC system, periplasmatic, EC 3.6.3.21
   L-arginine [periplasm] + ATP [cytosol] + Water [cytosol] => ADP [cytosol] + L-arginine [cytosol] + proton [cytosol] + hydrogenphosphate [cytosol]

51. Y+Lat2 Utilized Transport, periplasmatic
   L-arginine [periplasm] + Ornithine [cytosol] <=> L-arginine [cytosol] + Ornithine [periplasm]

52. ornithine transport via ABC system, periplasmatic, EC 3.6.3.21
   ATP [cytosol] + Water [cytosol] + Ornithine [periplasm] => ADP [cytosol] + proton [cytosol] + Ornithine [cytosol] + hydrogenphosphate [cytosol]

53. putrescine/ornithine antiporter, periplasmatic
   Ornithine [cytosol] + Putrescine [periplasm] <=> Ornithine [periplasm] + Putrescine [cytosol]

54. Ornithine diffusion extracellular to periplasm
   Ornithine [extracellular space] <=> Ornithine [periplasm]

55. arsenite diffusion extracellular to periplasm
   arsenite [extracellular space] <=> arsenite [periplasm]

56. arsenite transport via diffusion, periplasmatic
   arsenite [periplasm] <=> arsenite [cytosol]

57. arsenate diffusion extracellular to periplasm
   arsenate [extracellular space] <=> arsenate [periplasm]

58. Arsenate transport via permease, periplasmatic
   arsenate [periplasm] <=> arsenate [cytosol]

59. L-aspartate diffusion extracellular to periplasm
   L-aspartate [extracellular space] <=> L-aspartate [periplasm]

60. L-aspartate transport via ABC system, periplasmatic, EC 3.6.3.21
   L-aspartate [periplasm] + ATP [cytosol] + Water [cytosol] => ADP [cytosol] + L-aspartate [cytosol] + proton [cytosol] + hydrogenphosphate [cytosol]

61. Aspartate transport via proton symport (2 H) irreversible, periplasmatic
   L-aspartate [periplasm] + 2 proton [periplasm] => L-aspartate [cytosol] + 2 proton [cytosol]

62. L-asparate transport via proton symport (3 H), periplasmatic
   L-aspartate [periplasm] + 3 proton [periplasm] => L-aspartate [cytosol] + 3 proton [cytosol]

63. L-aspartate transport in via proton symport, periplasmatic
   L-aspartate [periplasm] + proton [periplasm] => L-aspartate [cytosol] + proton [cytosol]

64. butanesulfonate diffusion extracellular to periplasm
   butanesulfonate [extracellular space] <=> butanesulfonate [periplasm]

65. butanesulfonate transport via ABC system, periplasmatic
   ATP [cytosol] + butanesulfonate [periplasm] + Water [cytosol] => ADP [cytosol] + butanesulfonate [cytosol] + proton [cytosol] + hydrogenphosphate [cytosol]

66. butyrate diffusion extracellular to periplasm
   Butyrate [extracellular space] <=> Butyrate [periplasm]

67. Butyrate Transport via Proton Symport, Reversible, periplasmatic
   Butyrate [periplasm] + proton [periplasm] <=> Butyrate [cytosol] + proton [cytosol]

68. Benzamide transport via proton symport, periplasm
   Benzamide [periplasm] + proton [periplasm] <=> Benzamide [cytosol] + proton [cytosol]

69. beta-glucuronidase reaction product export Benzoate, periplasmatic
   benzoate [cytosol] => benzoate [periplasm]

70. benzoate diffusion extracellular to periplasm
   benzoate [extracellular space] <=> benzoate [periplasm]

71. calcium(2+) diffusion extracellular to periplasm, EC 3.6.3.8
   calcium(2+) [extracellular space] <=> calcium(2+) [periplasm]

72. Calcium transport via proton antiport, irreversible, periplasmatic
   calcium(2+) [periplasm] + proton [cytosol] => calcium(2+) [cytosol] + proton [periplasm]

73. Cob(I)alamin diffusion extracellular to periplasm
   Cob(I)alamin [extracellular space] <=> Cob(I)alamin [periplasm]

74. Cob(1)alamin transport via ABC system, periplasmatic, EC 3.6.3.33
   ATP [cytosol] + Cob(I)alamin [periplasm] + Water [cytosol] => ADP [cytosol] + Cob(I)alamin [cytosol] + proton [cytosol] + hydrogenphosphate [cytosol]

75. Cob(II)alamin diffusion extracellular to periplasm
   Cob(II)alamin [extracellular space] <=> Cob(II)alamin [periplasm]

76. Cob(II)alamin transport via ABC system, periplasmatic
   ATP [cytosol] + Cob(II)alamin [periplasm] + Water [cytosol] => ADP [cytosol] + Cob(II)alamin [cytosol] + proton [cytosol] + hydrogenphosphate [cytosol]

77. cadmium transport out via ABC system, periplasmatic
   ATP [cytosol] + Cadmium [cytosol] + Water [cytosol] => ADP [cytosol] + Cadmium [periplasm] + proton [cytosol] + hydrogenphosphate [cytosol]

78. Cadmium diffusion extracellular to periplasm
   Cadmium [extracellular space] <=> Cadmium [periplasm]

79. cellobiose diffusion extracellular to periplasm
   cellobiose [extracellular space] <=> cellobiose [periplasm]

80. cellobiose transport via PEPPyr PTS, periplasmatic
   cellobiose [periplasm] + Phosphoenolpyruvate [cytosol] => 6-Phospho-beta-D-glucosyl-(1,4)-D-glucose [cytosol] + Pyruvate [cytosol]

81. L-cysteinylglycine diffusion extracellular to periplasm
   L-cysteinylglycine [extracellular space] <=> L-cysteinylglycine [periplasm]

82. L-cysteinylglycine transport via ABC system, periplasmatic
   ATP [cytosol] + L-cysteinylglycine [periplasm] + Water [cytosol] => ADP [cytosol] + L-cysteinylglycine [cytosol] + proton [cytosol] + hydrogenphosphate [cytosol]

83. Choline diffusion extracellular to periplasm
   Choline [extracellular space] <=> Choline [periplasm]

84. choline transport via proton symport, reversible, periplasmatic
   Choline [periplasm] + proton [periplasm] <=> Choline [cytosol] + proton [cytosol]

85. Citrate diffusion extracellular to periplasm
   Citrate [extracellular space] <=> Citrate [periplasm]

86. citrate transport in via proton symport, periplasmatic
   Citrate [periplasm] + proton [periplasm] => Citrate [cytosol] + proton [cytosol]

87. Citrate transport via succinate antiport, periplasmatic
   Citrate [periplasm] + Succinate [cytosol] <=> Citrate [cytosol] + Succinate [periplasm]

88. succinate transport via proton symport (2 H), periplasmatic
   2 proton [periplasm] + Succinate [periplasm] => 2 proton [cytosol] + Succinate [cytosol]

89. Succinate transport via diffusion, periplasmatic
   Succinate [cytosol] <=> Succinate [periplasm]

90. Succintate transport via proton symport (3 H), periplasmatic
   3 proton [periplasm] + Succinate [periplasm] => 3 proton [cytosol] + Succinate [cytosol]

91. Succinate diffusion extracellular to periplasm
   Succinate [extracellular space] <=> Succinate [periplasm]

92. Chloride diffusion extracellular to periplasm
   Chloride [extracellular space] <=> Chloride [periplasm]

93. Major Facilitator(MFS) TCDB:2.A.1.14.6, periplasmatic
   Chloride [periplasm] <=> Chloride [cytosol]

94. carbon dioxide diffusion extracellular to periplasm
   Carbon dioxide [extracellular space] <=> Carbon dioxide [periplasm]

95. CO2 Transporter via Diffusion, periplasmatic
   Carbon dioxide [periplasm] <=> Carbon dioxide [cytosol]

96. Co2+ diffusion extracellular to periplasm
   Co2+ [extracellular space] <=> Co2+ [periplasm]

97. cobalt transport in/out via permease (no H+), periplasmatic
   Co2+ [cytosol] <=> Co2+ [periplasm]

98. L-Carnitine diffusion extracellular to periplasm
   L-Carnitine [extracellular space] <=> L-Carnitine [periplasm]

99. Carnitine/butyrobetaine antiporter, periplasmatic
   L-Carnitine [periplasm] + gamma-butyrobetaine [cytosol] <=> L-Carnitine [cytosol] + gamma-butyrobetaine [periplasm]

100. gamma-butyrobetaine diffusion extracellular to periplasm
   gamma-butyrobetaine [extracellular space] <=> gamma-butyrobetaine [periplasm]

101. crotonobetaine diffusion extracellular to periplasm
   crotonobetaine [extracellular space] <=> crotonobetaine [periplasm]

102. Crotonobetaine transport, periplasmatic
   crotonobetaine [cytosol] => crotonobetaine [periplasm]

103. Cu2+ diffusion extracellular to periplasm
   Cu2+ [extracellular space] <=> Cu2+ [periplasm]

104. Copper transport via ABC system, periplasmatic
   ATP [cytosol] + Cu2+ [periplasm] + Water [cytosol] => ADP [cytosol] + Cu2+ [cytosol] + proton [cytosol] + hydrogenphosphate [cytosol]

105. Copper export via ATPase, periplasmatic
   ATP [cytosol] + Cu2+ [cytosol] + Water [cytosol] => ADP [cytosol] + Cu2+ [periplasm] + proton [cytosol] + hydrogenphosphate [cytosol]

106. Cyanate diffusion extracellular to periplasm
   Cyanate [extracellular space] <=> Cyanate [periplasm]

107. Cyanate transport via proton symport, periplasmatic
   Cyanate [periplasm] + proton [periplasm] => Cyanate [cytosol] + proton [cytosol]

108. Cytidine diffusion extracellular to periplasm
   Cytidine [extracellular space] <=> Cytidine [periplasm]

109. Cytidine Transport in via Proton Symport, Reversible, periplasmatic
   Cytidine [periplasm] + proton [periplasm] <=> Cytidine [cytosol] + proton [cytosol]

110. 2-deoxyadenosine diffusion extracellular to periplasm
   2-deoxyadenosine [extracellular space] <=> 2-deoxyadenosine [periplasm]

111. deoxyadenosine transport in via proton symport reversible, periplasmatic
   2-deoxyadenosine [periplasm] + proton [periplasm] <=> 2-deoxyadenosine [cytosol] + proton [cytosol]

112. Deoxycytidine diffusion extracellular to periplasm
   Deoxycytidine [extracellular space] <=> Deoxycytidine [periplasm]

113. deoxycytidine transport in via proton symport reversible, periplasmatic
   Deoxycytidine [periplasm] + proton [periplasm] <=> Deoxycytidine [cytosol] + proton [cytosol]

114. Deoxyguanosine diffusion extracellular to periplasm
   Deoxyguanosine [extracellular space] <=> Deoxyguanosine [periplasm]

115. deoxyguanosine transport in via proton symport, periplasmatic
   Deoxyguanosine [periplasm] + proton [periplasm] => Deoxyguanosine [cytosol] + proton [cytosol]

116. Deoxyinosine diffusion extracellular to periplasm
   Deoxyinosine [extracellular space] <=> Deoxyinosine [periplasm]

117. deoxyinosine transport in via proton symport, periplasmatic
   Deoxyinosine [periplasm] + proton [periplasm] => Deoxyinosine [cytosol] + proton [cytosol]

118. 2-deoxy-D-ribose diffusion extracellular to periplasm
   2-deoxy-D-ribose [extracellular space] <=> 2-deoxy-D-ribose [periplasm]

119. Deoxyribose transport via ABC system, periplasmatic
   ATP [cytosol] + 2-deoxy-D-ribose [periplasm] + Water [cytosol] => ADP [cytosol] + 2-deoxy-D-ribose [cytosol] + proton [cytosol] + hydrogenphosphate [cytosol]

120. Deoxyuridine diffusion extracellular to periplasm
   Deoxyuridine [extracellular space] <=> Deoxyuridine [periplasm]

121. deoxyuridine transport in via proton symport, periplasmatic
   Deoxyuridine [periplasm] + proton [periplasm] => Deoxyuridine [cytosol] + proton [cytosol]

122. etha[c] diffusion extracellular to periplasm
   Ethanolamine [extracellular space] <=> Ethanolamine [periplasm]

123. Ethanolamine transport in via proton symport, periplasmatic
   Ethanolamine [periplasm] + proton [periplasm] => Ethanolamine [cytosol] + proton [cytosol]

124. ethanesulfonate diffusion extracellular to periplasm
   ethanesulfonate [extracellular space] <=> ethanesulfonate [periplasm]

125. ethanesulfonate transport via ABC system, periplasmatic
   ATP [cytosol] + ethanesulfonate [periplasm] + Water [cytosol] => ADP [cytosol] + ethanesulfonate [cytosol] + proton [cytosol] + hydrogenphosphate [cytosol]

126. ethanol diffusion extracellular to periplasm
   Ethanol [extracellular space] <=> Ethanol [periplasm]

127. ethanol reversible transport via proton symport, periplasmatic
   Ethanol [periplasm] + proton [periplasm] <=> Ethanol [cytosol] + proton [cytosol]

128. Fe2+ diffusion extracellular to periplasm
   Fe2+ [extracellular space] <=> Fe2+ [periplasm]

129. iron (II) transport via ABC system, periplasmatic
   ATP [cytosol] + Fe2+ [periplasm] + Water [cytosol] => ADP [cytosol] + Fe2+ [cytosol] + proton [cytosol] + hydrogenphosphate [cytosol]

130. Fe3+ diffusion extracellular to periplasm
   Fe3+ [extracellular space] <=> Fe3+ [periplasm]

131. iron (III) transport via ABC system, periplasmatic, EC 3.6.3.30
   ATP [cytosol] + Fe3+ [periplasm] + Water [cytosol] => ADP [cytosol] + Fe3+ [cytosol] + proton [cytosol] + hydrogenphosphate [cytosol]

132. iron III transport, periplasmatic
   Fe3+ [periplasm] => Fe3+ [cytosol]

133. Ferrichrome diffusion extracellular to periplasm
   Ferrichrome [extracellular space] <=> Ferrichrome [periplasm]

134. Ferrichrome transport via ABC module, periplasmatic, EC 3.6.3.34
   ATP [cytosol] + Ferrichrome [periplasm] + Water [cytosol] => ADP [cytosol] + Ferrichrome [cytosol] + proton [cytosol] + hydrogenphosphate [cytosol]

135. Formate diffusion extracellular to periplasm
   Formate [extracellular space] <=> Formate [periplasm]

136. formate transport in via proton symport, periplasmatic
   Formate [periplasm] + proton [periplasm] <=> Formate [cytosol] + proton [cytosol]

137. D-Fructose diffusion extracellular to periplasm
   D-Fructose [extracellular space] <=> D-Fructose [periplasm]

138. D-fructose transport via PEP:Pyr PTS, periplasmatic
   D-Fructose [periplasm] + Phosphoenolpyruvate [cytosol] => D-Fructose 1-phosphate [cytosol] + Pyruvate [cytosol]

139. L-Fucose 1-phosphate diffusion extracellular to periplasm
   L-Fucose 1-phosphate [extracellular space] <=> L-Fucose 1-phosphate [periplasm]

140. Fucose 1-phosphate transport via phosphate antiport, periplasmatic
   L-Fucose 1-phosphate [periplasm] + 2 hydrogenphosphate [cytosol] <=> L-Fucose 1-phosphate [cytosol] + 2 hydrogenphosphate [periplasm]

141. L-fucose diffusion extracellular to periplasm
   L-fucose [extracellular space] <=> L-fucose [periplasm]

142. L-fucose transport via proton symport (2 per proton), periplasmatic
   2 L-fucose [periplasm] + proton [periplasm] <=> 2 L-fucose [cytosol] + proton [cytosol]

143. Fumarate diffusion extracellular to periplasm
   Fumarate [extracellular space] <=> Fumarate [periplasm]

144. Fumarate transport via proton symport (2 H), periplasmatic
   Fumarate [periplasm] + 2 proton [periplasm] => Fumarate [cytosol] + 2 proton [cytosol]

145. fumarate reversible transport via symport, periplasmatic
   Fumarate [periplasm] + proton [periplasm] <=> Fumarate [cytosol] + proton [cytosol]

146. D-Glucose 6-phosphate diffusion extracellular to periplasm
   D-Glucose 6-phosphate [extracellular space] <=> D-Glucose 6-phosphate [periplasm]

147. Glucose-6-phosphate transport via phosphate antiport, periplasmatic
   D-Glucose 6-phosphate [periplasm] + 2 hydrogenphosphate [cytosol] => D-Glucose 6-phosphate [cytosol] + 2 hydrogenphosphate [periplasm]

148. D-Galactonate diffusion extracellular to periplasm
   D-Galactonate [extracellular space] <=> D-Galactonate [periplasm]

149. D-galactonate transport via proton symport, reversible, periplasmatic
   D-Galactonate [periplasm] + proton [periplasm] <=> D-Galactonate [cytosol] + proton [cytosol]

150. D-Galactarate diffusion extracellular to periplasm
   D-Galactarate [extracellular space] <=> D-Galactarate [periplasm]

151. galactarate transport in via proton symport, periplasmatic
   D-Galactarate [periplasm] + proton [periplasm] <=> D-Galactarate [cytosol] + proton [cytosol]

152. galactitol diffusion extracellular to periplasm
   galactitol [extracellular space] <=> galactitol [periplasm]

153. Galactitol transport via PEP:Pyr PTS, periplasmatic
   galactitol [periplasm] + Phosphoenolpyruvate [cytosol] => Galactitol 1-phosphate [cytosol] + Pyruvate [cytosol]

154. galacturonate transport in via proton symport, periplasmatic
   D-Galacturonate [cytosol] + proton [cytosol] <=> D-Galacturonate [periplasm] + proton [periplasm]

155. D-Galacturonate diffusion extracellular to periplasm
   D-Galacturonate [extracellular space] <=> D-Galacturonate [periplasm]

156. D-Galactose diffusion extracellular to periplasm
   D-Galactose [extracellular space] <=> D-Galactose [periplasm]

157. D-galactose transport via ABC system, periplasmatic, EC 3.6.3.17
   ATP [cytosol] + D-Galactose [periplasm] + Water [cytosol] => ADP [cytosol] + D-Galactose [cytosol] + proton [cytosol] + hydrogenphosphate [cytosol]

158. D-Galactose Transport via Proton Symport, periplasmatic
   D-Galactose [periplasm] + 2 proton [periplasm] <=> D-Galactose [cytosol] + 2 proton [cytosol]

159. D-Glucosamine diffusion extracellular to periplasm
   D-Glucosamine [extracellular space] <=> D-Glucosamine [periplasm]

160. D-glucosamine transport via PEP:Pyr PTS, periplasmatic
   D-Glucosamine [periplasm] + Phosphoenolpyruvate [cytosol] => D-Glucosamine 6-phosphate [cytosol] + Pyruvate [cytosol]

161. glucosamine transport (proton symport), periplasmatic
   D-Glucosamine [periplasm] + proton [periplasm] <=> D-Glucosamine [cytosol] + proton [cytosol]

162. gamma-butyrobetaine transport, periplasmatic
   gamma-butyrobetaine [cytosol] => gamma-butyrobetaine [periplasm]

163. glycolaldehyde diffusion extracellular to periplasm
   glycolaldehyde [extracellular space] <=> glycolaldehyde [periplasm]

164. Glycoaldehydye reversible transport, periplasmatic
   glycolaldehyde [periplasm] <=> glycolaldehyde [cytosol]

165. D-gluconate diffusion extracellular to periplasm
   D-gluconate [extracellular space] <=> D-gluconate [periplasm]

166. D-gluconate transport via proton symport, reversible, periplasmatic
   D-gluconate [periplasm] + proton [periplasm] <=> D-gluconate [cytosol] + proton [cytosol]

167. D-glucarate(2-) diffusion extracellular to periplasm
   D-glucarate(2-) [extracellular space] <=> D-glucarate(2-) [periplasm]

168. glucarate transport in via proton symport, periplasmatic
   D-glucarate(2-) [periplasm] + proton [periplasm] <=> D-glucarate(2-) [cytosol] + proton [cytosol]

169. D-glucuronate diffusion extracellular to periplasm
   D-glucuronate [extracellular space] <=> D-glucuronate [periplasm]

170. glucuronate transport in via proton symport, periplasmatic
   D-glucuronate [periplasm] + proton [periplasm] <=> D-glucuronate [cytosol] + proton [cytosol]

171. D-glucose diffusion extracellular to periplasm
   D-glucose [extracellular space] <=> D-glucose [periplasm]

172. D-glucose transport via ABC system, periplasmatic, EC 3.6.3.17
   ATP [cytosol] + D-glucose [periplasm] + Water [cytosol] => ADP [cytosol] + D-glucose [cytosol] + proton [cytosol] + hydrogenphosphate [cytosol]

173. D-glucose transport via PEP:Pyr PTS, periplasmatic
   D-glucose [periplasm] + Phosphoenolpyruvate [cytosol] => D-Glucose 6-phosphate [cytosol] + Pyruvate [cytosol]

174. D-glucose transport in via proton symport, periplasmatic
   D-glucose [periplasm] + proton [periplasm] => D-glucose [cytosol] + proton [cytosol]

175. L-glutamine diffusion extracellular to periplasm
   L-glutamine [extracellular space] <=> L-glutamine [periplasm]

176. L-glutamine transport via ABC system, periplasmatic, EC 3.6.3.21
   ATP [cytosol] + L-glutamine [periplasm] + Water [cytosol] => ADP [cytosol] + L-glutamine [cytosol] + proton [cytosol] + hydrogenphosphate [cytosol]

177. L-glutamate diffusion extracellular to periplasm
   L-glutamate [extracellular space] <=> L-glutamate [periplasm]

178. L-glutamate transport via ABC system, periplasmatic, EC 3.6.3.21
   ATP [cytosol] + L-glutamate [periplasm] + Water [cytosol] => ADP [cytosol] + L-glutamate [cytosol] + proton [cytosol] + hydrogenphosphate [cytosol]

179. L-glutamate transport via proton symport, reversible, periplasmatic
   L-glutamate [periplasm] + proton [periplasm] <=> L-glutamate [cytosol] + proton [cytosol]

180. Major Facilitator (Mfs) Tcdb:2.A.18.6.3, periplasmatic
   L-glutamate [periplasm] + Sodium [periplasm] => L-glutamate [cytosol] + Sodium [cytosol]

181. Glycyl-L-asparagine diffusion extracellular to periplasm
   Glycyl-L-asparagine [extracellular space] <=> Glycyl-L-asparagine [periplasm]

182. Glycyl-L-asparagine transport via ABC system, periplasmatic
   ATP [cytosol] + Glycyl-L-asparagine [periplasm] + Water [cytosol] => ADP [cytosol] + Glycyl-L-asparagine [cytosol] + proton [cytosol] + hydrogenphosphate [cytosol]

183. Glycyl-L-aspartate diffusion extracellular to periplasm
   Glycyl-L-aspartate [extracellular space] <=> Glycyl-L-aspartate [periplasm]

184. Glycyl-L-aspartate transport via ABC system, periplasmatic
   ATP [cytosol] + Glycyl-L-aspartate [periplasm] + Water [cytosol] => ADP [cytosol] + Glycyl-L-aspartate [cytosol] + proton [cytosol] + hydrogenphosphate [cytosol]

185. glycine betaine diffusion extracellular to periplasm
   glycine betaine [extracellular space] <=> glycine betaine [periplasm]

186. Glycine betaine transport via ABC system, periplasmatic
   ATP [cytosol] + glycine betaine [periplasm] + Water [cytosol] => ADP [cytosol] + glycine betaine [cytosol] + proton [cytosol] + hydrogenphosphate [cytosol]

187. Glycerol 3-phosphate diffusion extracellular to periplasm
   Glycerol 3-phosphate [extracellular space] <=> Glycerol 3-phosphate [periplasm]

188. sn-Glycerol 3-phosphate transport via ABC system, periplasmatic, EC 3.6.3.20
   ATP [cytosol] + Glycerol 3-phosphate [periplasm] + Water [cytosol] => ADP [cytosol] + Glycerol 3-phosphate [cytosol] + proton [cytosol] + hydrogenphosphate [cytosol]

189. glycerol-3-phosphate transport in via proton symport irreversible, periplasmatic
   Glycerol 3-phosphate [periplasm] + proton [periplasm] => Glycerol 3-phosphate [cytosol] + proton [cytosol]

190. Gly-Cys diffusion extracellular to periplasm
   Gly-Cys [extracellular space] <=> Gly-Cys [periplasm]

191. Gly-Cys ABC transporter, periplasmatic
   ATP [cytosol] + Gly-Cys [periplasm] + Water [cytosol] => ADP [cytosol] + Gly-Cys [cytosol] + proton [cytosol] + hydrogenphosphate [cytosol]

192. Glycerol diffusion extracellular to periplasm
   Glycerol [extracellular space] <=> Glycerol [periplasm]

193. Glycerol Transport via Channel, periplasmatic
   Glycerol [cytosol] <=> Glycerol [periplasm]

194. Glycyl-L-glutamine diffusion extracellular to periplasm
   Glycyl-L-glutamine [extracellular space] <=> Glycyl-L-glutamine [periplasm]

195. Glycyl-L-glutamine transport via ABC system, periplasmatic
   ATP [cytosol] + Glycyl-L-glutamine [periplasm] + Water [cytosol] => ADP [cytosol] + Glycyl-L-glutamine [cytosol] + proton [cytosol] + hydrogenphosphate [cytosol]